Starch biosynthesis in Edaphochlamys debaryana

Class: Glycan biosynthesis. Proteins placed by automatic annotation (unreviewed entries).

Member: glucose-1-phosphate adenylyltransferase (EC 2.7.7.27). Genes: HYH03_004034 (A0A835Y7L2), HYH03_011918 (A0A836BW19)
  alpha-D-glucose 1-phosphate + ATP + H(+) = ADP-alpha-D-glucose + diphosphate [RHEA:12120]
Member: starch synthase (EC 2.4.1.21). Genes: HYH03_018055 (A0A835XGQ9), HYH03_009353 (A0A835XY75), HYH03_003197 (A0A835YDS2), HYH03_013886 (A0A836BU24), HYH03_007602 (A0A836BZS1), HYH03_002134 (A0A836C5C7)
  [(1->4)-alpha-D-glucosyl](n) + ADP-alpha-D-glucose = [(1->4)-alpha-D-glucosyl](n+1) + ADP + H(+) [RHEA:18189]
Other members. Genes: HYH03_004492 (A0A835Y782), HYH03_015152 (A0A836BRH6), HYH03_002036 (A0A836C624)
